# Multi-process regulation > phosphatidylinositol and inositol phosphate system > biosynthesis > phosphatidylinositol synthase (PIS)

Organism: Marchantia polymorpha
Source: MapMan bin assignment (MapMan store resource 538)

Genes assigned to this bin (1):
- mapoly0071s0023

Identifier: 27.6.1.1
Parent bin: Multi-process regulation > phosphatidylinositol and inositol phosphate system > biosynthesis
